Nucleotide excision repair - Methanoregula formicica
KEGG pathway mfo03420
Organism: Methanoregula formicica (Prokaryotes > Archaea > Methanobacteriota > Methanoregula)
Projected from a reference pathway through KEGG orthologs, so not all of it need apply to this organism.
Class: Genetic Information Processing > Replication and repair

Genes:
* Metfor_2288: excinuclease ABC,
* Metfor_2170: excinuclease ABC,
* Metfor_2286: excinuclease ABC,
